MapMan bin: External stimuli response > pathogen > pattern-triggered immunity (PTI) network > bacterial elicitor response > FLS2-BAK1 flagellin receptor complex > flagellin receptor protein kinase component (FLS2)
Species: Saccharum spontaneum
Database: MapMan bin assignment (PLAZA 5.0)
Identifier: 26.9.1.1.1.1
Parent bin: External stimuli response > pathogen > pattern-triggered immunity (PTI) network > bacterial elicitor response > FLS2-BAK1 flagellin receptor complex

Genes assigned to this bin (1):
- Sspon.05G0002780-1A
